ubiquinol-9 biosynthesis (prokaryotic) in Ectocarpus crouaniorum
Subsystem of 16bestgem Ectocarpus crouaniorum 2c MALE, a genome-scale metabolic model of Ectocarpus crouaniorum. It holds 3 reactions and 19 genes.

1. 2-octaprenyl-3-methyl-5-hydroxy-6-methoxy-1,4-benzoquinone methyltransferase
   S-adenosyl-L-methionine + 3-demethylubiquinol-9 → H+ + ubiquinol-9 + S-adenosyl-L-homocysteine  (cytosol)
   Genes: (E_crouaniorum_2c_M_contig26_7896_1) or (E_crouaniorum_2c_M_contig11_1714_1) or (E_crouaniorum_2c_M_contig21_6371_1)

2. solanesyl-diphosphate:4-hydroxybenzoate nonaprenyltransferase
   all-trans-nonaprenyl diphosphate + 4-Hydroxybenzoate → 4-hydroxy-3-nonaprenylbenzoate + diphosphate  (cytosol)
   Genes: (E_crouaniorum_2c_M_contig19_4801_1 and E_crouaniorum_2c_M_contig19_4800_1) or (E_crouaniorum_2c_M_contig9_17657_1) or (E_crouaniorum_2c_M_contig9_17658_1) or (E_crouaniorum_2c_M_contig19_4801_1) or (E_crouaniorum_2c_M_contig19_4800_1)

3. RXN-9242
   S-adenosyl-L-methionine + 2-methoxy-6-all trans-nonaprenyl-1,4-benzoquinol → H+ + 6-methoxy-3-methyl-2-all-trans-nonaprenyl-1,4-benzoquinol + S-adenosyl-L-homocysteine  (cytosol)
   Genes: (E_crouaniorum_2c_M_contig3_8724_1) or (E_crouaniorum_2c_M_contig8_16830_1) or (E_crouaniorum_2c_M_contig3_8986_1) or (E_crouaniorum_2c_M_contig44_12977_1 and E_crouaniorum_2c_M_contig3_8986_1 and E_crouaniorum_2c_M_contig7_16559_1 and E_crouaniorum_2c_M_contig38_11405_1) or (E_crouaniorum_2c_M_contig2_5367_1) or (E_crouaniorum_2c_M_contig16_3581_1) or (E_crouaniorum_2c_M_contig31_9599_1) or (E_crouaniorum_2c_M_contig51_14613_1) or (E_crouaniorum_2c_M_contig5_13725_1) or (E_crouaniorum_2c_M_contig1_328_1)

Genes: E_crouaniorum_2c_M_contig26_7896_1, E_crouaniorum_2c_M_contig11_1714_1, E_crouaniorum_2c_M_contig21_6371_1, E_crouaniorum_2c_M_contig19_4801_1, E_crouaniorum_2c_M_contig19_4800_1, E_crouaniorum_2c_M_contig9_17657_1, E_crouaniorum_2c_M_contig9_17658_1, E_crouaniorum_2c_M_contig3_8724_1, E_crouaniorum_2c_M_contig8_16830_1, E_crouaniorum_2c_M_contig3_8986_1, E_crouaniorum_2c_M_contig44_12977_1, E_crouaniorum_2c_M_contig7_16559_1, E_crouaniorum_2c_M_contig38_11405_1, E_crouaniorum_2c_M_contig2_5367_1, E_crouaniorum_2c_M_contig16_3581_1, E_crouaniorum_2c_M_contig31_9599_1, E_crouaniorum_2c_M_contig51_14613_1, E_crouaniorum_2c_M_contig5_13725_1, E_crouaniorum_2c_M_contig1_328_1